A KEGG organism pathway
Organism: Bacillus paranthracis (Prokaryotes > Bacteria > Bacilli > Bacillus)
The steps and any description are KEGG's general ones. This genome's genes are matched to them by orthology.
Only part of this genome's gene assignments is listed here.

## Genes
- NLJ82_14955: glycoside hydrolase N-terminal domain-containing protein [K15923; EC 3.2.1.51]

The pathway described above: Other glycan degradation - Bacillus paranthracis
KEGG pathway bpan00511
Class: Metabolism > Glycan biosynthesis and metabolism
